CTP biosynthesis via de novo pathway in Rhizopus delemar RA 99-880

Class: Pyrimidine metabolism. Proteins placed by automatic annotation (unreviewed entries).

Sub-pathway: CTP from UDP
Step 2 of 2: CTP synthase (glutamine hydrolyzing) (EC 6.3.4.2). Genes: RO3G_03018 (I1BQ34), RO3G_03216 (I1BQN2)
  UTP + L-glutamine + ATP + H2O = CTP + L-glutamate + ADP + phosphate + 2 H(+) [RHEA:26426]
